One subsystem of EMBL GEMs Saccharophagus degradans 2 40, a genome-scale metabolic model of Saccharophagus degradans 2 40: 15 reactions and 14 genes.
The model file names no subsystems; reactions are grouped by the subsystem or pathway that their identifiers have in BiGG, VMH, KEGG or MetaCyc, so a group may be only a fragment of its pathway.

reaction | equation | compartment | EC | gene rule | PMID
3-deoxy -D-manno-octulosonic -acid 8-phosphate synthase | D-Arabinose 5-phosphate + H2O + Phosphoenolpyruvate → 3-Deoxy-D-manno-octulosonate 8-phosphate + Phosphate | cytosol | 2.5.1.55 | WP_011467726.1 | -
3-deoxy-manno-octulosonate-8-phosphatase | H2O + 3-Deoxy-D-manno-octulosonate 8-phosphate → 3-Deoxy-D-manno-2-octulosonate + Phosphate | cytosol | 3.1.3.45 | WP_011469648.1 | -
3-deoxy-manno-octulosonate cytidylyltransferase | CTP + 3-Deoxy-D-manno-2-octulosonate → CMP-3-deoxy-D-manno-octulosonate + Diphosphate | cytosol | 2.7.7.38 | WP_011468536.1 | -
3-deoxy-D-manno-octulosonic acid transferase | CMP-3-deoxy-D-manno-octulosonate + 2,3,2'3'-Tetrakis(beta-hydroxymyristoyl)-D-glucosaminyl-1,6-beta-D-glucosamine 1,4'-bisphosphate → CMP + H+ + KDO-lipid IV(A) | cytosol | 2.4.99.12 | WP_011466874.1 | -
3-deoxy-D-manno-octulosonic acid transferase | CMP-3-deoxy-D-manno-octulosonate + KDO-lipid IV(A) → CMP + H+ + KDO(2)-lipid IV(A) | cytosol | 2.4.99.13 | WP_011466874.1 | -
Endotoxin Synthesis (lauroyl transferase) | Dodecanoyl-ACP (n-C12:0ACP) + KDO(2)-lipid IV(A) → Acyl carrier protein + KDO(2)-lipid IV(A) with laurate | cytosol | 2.3.1.241 | WP_011469100.1 | -
UDP-N-acetylglucosamine acyltransferase | (R)-3-Hydroxytetradecanoyl-[acyl-carrier protein] + UDP-N-acetyl-D-glucosamine ⇌ Acyl carrier protein + UDP-3-O-(3-hydroxytetradecanoyl)-N-acetylglucosamine | cytosol | 2.3.1.129 | WP_011469062.1 or (WP_011468112.1 and WP_011469062.1) | -
UDP-3-O-acetylglucosamine deacetylase | H2O + UDP-3-O-(3-hydroxytetradecanoyl)-N-acetylglucosamine → Acetate + UDP-3-O-(3-hydroxytetradecanoyl)-D-glucosamine | cytosol | 3.5.1.108 | WP_011467337.1 | -
UDP-3-O-(3-hydroxymyristoyl)glucosamine acyltransferase | (R)-3-Hydroxytetradecanoyl-[acyl-carrier protein] + UDP-3-O-(3-hydroxytetradecanoyl)-D-glucosamine → Acyl carrier protein + H+ + UDP-2,3-bis(3-hydroxytetradecanoyl)glucosamine | cytosol | 2.3.1.191 | WP_011469064.1 | -
Lipid A disaccaride synthase | 2,3-Bis(3-hydroxytetradecanoyl)-beta-D-glucosaminyl 1-phosphate + UDP-2,3-bis(3-hydroxytetradecanoyl)glucosamine → H+ + Lipid A Disaccharide + UDP | cytosol | 2.4.1.182 | WP_011469061.1 | -
Tetraacyldisaccharide 4'kinase | ATP + Lipid A Disaccharide → ADP + H+ + 2,3,2'3'-Tetrakis(beta-hydroxymyristoyl)-D-glucosaminyl-1,6-beta-D-glucosamine 1,4'-bisphosphate | cytosol | 2.7.1.130 | WP_083762995.1 | -
UDP-sugar hydrolase | H2O + UDP-2,3-bis(3-hydroxytetradecanoyl)glucosamine → 2 H+ + 2,3-Bis(3-hydroxytetradecanoyl)-beta-D-glucosaminyl 1-phosphate + UMP | cytosol | 3.6.1.54 | WP_011468378.1 or WP_011469055.1 | -
Endotoxin Synthesis (myristoyl transferase) | KDO(2)-lipid IV(A) with laurate + Myristoyl-ACP (n-C14:0ACP) → Acyl carrier protein + KDO(2)-lipid (A) | cytosol | 2.3.1.243 | - | -
Lipid A transport via ABC system (periplasm) | ATP [cytosol] + H2O [cytosol] + KDO(2)-lipid (A) [cytosol] → ADP [cytosol] + H+ [cytosol] + Phosphate [cytosol] + KDO(2)-lipid (A) [periplasm] | several | - | WP_011467011.1 | -
Lipid A transport via vector (periplasm to extracellular) | KDO(2)-lipid (A) [periplasm] → KDO(2)-lipid (A) [extracellular space] | several | - | - | -

Genes: WP_011469100.1, WP_011468536.1, WP_011469648.1, WP_011467726.1, WP_011467011.1, WP_011469061.1, WP_011466874.1, WP_083762995.1, WP_011469064.1, WP_011469062.1, WP_011468112.1, WP_011467337.1, WP_011468378.1, WP_011469055.1

Subsystem: Lipopolysaccharide Biosynthesis / Recycling